Pathway: Glutathione metabolism - Streptomyces tirandamycinicus
KEGG pathway stir00480
Organism: Streptomyces tirandamycinicus (Prokaryotes > Bacteria > Actinomycetota > Streptomyces)
Projected from a reference pathway through KEGG orthologs, so not all of it need apply to this organism.
Class: Metabolism > Metabolism of other amino acids

Reactions
* L-Glutamate => gamma-L-Glutamyl-L-cysteine. ATP + L-Glutamate + L-Cysteine <=> ADP + Orthophosphate + gamma-L-Glutamyl-L-cysteine (R00894, EC 6.3.2.2). Catalysed by glutamate---cysteine ligase: egtA (DDW44_28490); glutamate---cysteine ligase / carboxylate-amine ligase: DDW44_28805, DDW44_29145.
* 5-Oxoproline => L-Glutamate. ATP + 5-Oxoproline + 2 H2O <=> ADP + Orthophosphate + L-Glutamate (R00251, EC 3.5.2.9). Catalysed by 5-oxoprolinase (ATP-hydrolysing): DDW44_11080; 5-oxoprolinase (ATP-hydrolysing) subunit A: DDW44_11065.
* Glutathione => Glutathione disulfide. Hydrogen peroxide + 2 Glutathione <=> Glutathione disulfide + 2 H2O (R00274, EC 1.11.1.9). Catalysed by glutathione peroxidase: DDW44_01665, DDW44_27735.
* Glutathione => Cys-Gly + L-Glutamate. Glutathione + H2O <=> Cys-Gly + L-Glutamate (R00494, EC 3.4.19.13). Catalysed by gamma-glutamyltranspeptidase / glutathione hydrolase: ggt (DDW44_26155).
* Cys-Gly => Glycine + L-Cysteine. Cys-Gly + H2O <=> L-Cysteine + Glycine (R00899, EC 3.4.11.1, 3.4.11.2). Catalysed by leucyl aminopeptidase: DDW44_04200; aminopeptidase N: pepN (DDW44_03270), pepN (DDW44_08470), pepN (DDW44_08490).
* Glutathione + L-Amino acid => (5-L-Glutamyl)-L-amino acid + Cys-Gly. Glutathione + L-Amino acid <=> Cys-Gly + (5-L-Glutamyl)-L-amino acid (R01262, EC 2.3.2.2). Catalysed by gamma-glutamyltranspeptidase / glutathione hydrolase: ggt.
* RX + Glutathione => R-S-Glutathione. RX + Glutathione <=> Halide + R-S-Glutathione (R03522, EC 2.5.1.18). Catalysed by glutathione S-transferase: DDW44_30390.
* R-S-Glutathione => R-S-Cysteinylglycine + L-Glutamate. R-S-Glutathione + H2O <=> R-S-Cysteinylglycine + L-Glutamate (R03916, EC 2.3.2.2). Catalysed by gamma-glutamyltranspeptidase / glutathione hydrolase: ggt.
* R-S-Cysteinylglycine => S-Substituted L-cysteine + Glycine. R-S-Cysteinylglycine + H2O <=> S-Substituted L-cysteine + Glycine (R04951, EC 3.4.11.1, 3.4.11.2). Catalysed by leucyl aminopeptidase: DDW44_04200; aminopeptidase N: pepN.
* NADP+ => NADPH. Isocitrate + NADP+ <=> 2-Oxoglutarate + CO2 + NADPH + H+ (R00267, EC 1.1.1.42). Catalysed by isocitrate dehydrogenase: DDW44_01375.
* NADP+ => NADPH. 6-Phospho-D-gluconate + NADP+ <=> D-Ribulose 5-phosphate + CO2 + NADPH + H+ (R01528, EC 1.1.1.44). Catalysed by 6-phosphogluconate dehydrogenase: gnd (DDW44_15095), gnd (DDW44_24670), DDW44_28260.
* NADP+ => NADPH. beta-D-Glucose 6-phosphate + NADP+ <=> D-Glucono-1,5-lactone 6-phosphate + NADPH + H+ (R02736, EC 1.1.1.363, 1.1.1.49). Catalysed by glucose-6-phosphate 1-dehydrogenase: DDW44_02885, zwf (DDW44_24675).
* Putrescine => Spermidine. S-Adenosylmethioninamine + Putrescine <=> 5'-Methylthioadenosine + Spermidine (R01920, EC 2.5.1.16). Catalysed by spermidine synthase: DDW44_05415.
* Cadaverine => Aminopropylcadaverine. S-Adenosylmethioninamine + Cadaverine <=> 5'-Methylthioadenosine + Aminopropylcadaverine (R08359, EC 2.5.1.16). Catalysed by spermidine synthase: DDW44_05415.
